Organism: Actinomyces glycerinitolerans. Proteins placed by automatic annotation (unreviewed entries).

Sub-pathway: L-serine from 3-phospho-D-glycerate
Step 1 of 3: phosphoglycerate dehydrogenase (EC 1.1.1.95); 2-oxoglutarate reductase (EC 1.1.1.399). Genes: ACGLYG10_2839 (A0A1M4S322)
  (2R)-3-phosphoglycerate + NAD(+) = 3-phosphooxypyruvate + NADH + H(+) [RHEA:12641]
  (R)-2-hydroxyglutarate + NAD(+) = 2-oxoglutarate + NADH + H(+) [RHEA:49612]
Step 2 of 3: phosphoserine transaminase (EC 2.6.1.52). Genes: serC (ACGLYG10_2840, A0A1M4S361)
  O-phospho-L-serine + 2-oxoglutarate = 3-phosphooxypyruvate + L-glutamate [RHEA:14329]
  4-(phosphooxy)-L-threonine + 2-oxoglutarate = (R)-3-hydroxy-2-oxo-4-phosphooxybutanoate + L-glutamate [RHEA:16573]
Step 3 of 3: phosphoserine phosphatase (EC 3.1.3.3). Genes: ACGLYG10_2143 (A0A1M4S0Z1)
  O-phospho-L-serine + H2O = L-serine + phosphate [RHEA:21208]
  O-phospho-D-serine + H2O = D-serine + phosphate [RHEA:24873]

Pathway: L-serine biosynthesis (amino-acid biosynthesis) in Actinomyces glycerinitolerans.
